L-valine degradation in Eilatimonas milleporae

Class: Amino-acid degradation. Proteins placed by automatic annotation (unreviewed entries).

Member: 3-hydroxyisobutyrate dehydrogenase (EC 1.1.1.31). Genes: BXY39_0835 (A0A3M0CXL2)
  3-hydroxy-2-methylpropanoate + NAD(+) = 2-methyl-3-oxopropanoate + NADH + H(+) [RHEA:17681]
